Vitamin B6 metabolism in Saccharomyces cerevisiae S288C
Subsystem of PanModelwithfullOG (Yeast-Species-GEMs, pan), a genome-scale metabolic model of Saccharomyces cerevisiae S288C. It holds 8 reactions and 11 genes.

1. 4-hydroxy-L-threonine synthase, EC 4.2.3.1
   4-(phosphonooxy)-L-threonine + H2O -> 4-hydroxy-L-threonine + phosphate  (cytoplasm)
   Genes: Metschnikowia_lockheadii@Seq_2176 or Naumovozyma_castellii@Seq_2965 or THR4 [YCR053W] or yHMPu5000034631_Martiniozyma_abiesophila@Seq_4666 or yHMPu5000035261_Candida_ponderosae@Seq_4092 or yHMPu5000035675_Kregervanrija_fluxuum@Seq_1770

2. phosphoserine transaminase, EC 2.6.1.52
   3-phospho-hydroxypyruvate + L-glutamate -> 2-oxoglutarate + 3-phospho-serine  (cytoplasm)
   Genes: SER1 [YOR184W]

3. pyridoxamine 5'-phosphate oxidase, EC 1.4.3.5
   H2O + oxygen + pyridoxamine 5'-phosphate -> ammonium + hydrogen peroxide + pyridoxal 5'-phosphate  (cytoplasm)
   Genes: PDX3 [YBR035C] or yHAB159_Kazachstania_solicola@Seq_5655 or yHAB160_Kazachstania_kunashirensis@Seq_2230

4. pyridoxine 5'-phosphate oxidase, EC 1.4.3.5
   oxygen + pyridoxine 5'-phosphate <-> hydrogen peroxide + pyridoxal 5'-phosphate  (cytoplasm)
   Genes: PDX3 [YBR035C] or yHAB159_Kazachstania_solicola@Seq_5655 or yHAB160_Kazachstania_kunashirensis@Seq_2230

5. pyridoxine oxidase, EC 1.4.3.5
   oxygen + pyridoxine -> hydrogen peroxide + pyridoxal  (cytoplasm)
   Genes: PDX3 [YBR035C] or yHAB159_Kazachstania_solicola@Seq_5655 or yHAB160_Kazachstania_kunashirensis@Seq_2230

6. pyridoxal oxidase, EC 1.4.3.5
   ammonium + 2 H2O + 0.5 oxygen + pyridoxal -> 2 hydrogen peroxide + pyridoxamine  (cytoplasm)
   Genes: PDX3 [YBR035C] or yHAB159_Kazachstania_solicola@Seq_5655 or yHAB160_Kazachstania_kunashirensis@Seq_2230

7. threonine synthase, EC 4.2.3.1
   H2O + O-phospho-L-homoserine -> L-threonine + phosphate  (cytoplasm)
   Genes: Metschnikowia_lockheadii@Seq_2176 or Naumovozyma_castellii@Seq_2965 or THR4 [YCR053W] or yHMPu5000034631_Martiniozyma_abiesophila@Seq_4666 or yHMPu5000035261_Candida_ponderosae@Seq_4092 or yHMPu5000035675_Kregervanrija_fluxuum@Seq_1770

8. pyridoxine kinase, EC 2.7.1.35
   ATP + pyridoxine -> ADP + H+ + pyridoxine 5'-phosphate  (cytoplasm)
   Genes: BUD16 [YEL029C]